Clusters of the STRING functional association network
Organism: Coffea canephora

Amidase signature (AS) superfamily, and Aspartyl/Asparaginyl-tRNA synthetase, class IIb: A0A068TMA2, A0A068TMT5, A0A068TN37, A0A068TQ00, A0A068TSQ8, A0A068TSW0, A0A068TTN8, A0A068U4L6, A0A068U6Y2, A0A068U990, A0A068UKQ5, A0A068UN46, A0A068UNY3, A0A068VD26, A0A068VDB8, A0A068VDC0, GATA, A0A068VDV1, A0A068VGB8, A0A068VKQ9, A0A068VNB2, A0A068VNL0
Aspartyl/Asparaginyl-tRNA synthetase, class IIb, and glutamyl-tRNA(Gln) amidotransferase complex: A0A068TMT5, A0A068TN37, A0A068TQ00, A0A068TSQ8, A0A068TSW0, A0A068TTN8, A0A068U4L6, A0A068U6Y2, A0A068U990, A0A068UKQ5, A0A068UN46, A0A068UNY3, GATA, A0A068VDV1, A0A068VGB8, A0A068VNL0
asparagine-tRNA ligase activity, and GatB/GatE catalytic domain: A0A068TSQ8, A0A068TTN8, A0A068U4L6, A0A068U6Y2, A0A068UN46, A0A068UNY3, GATA
Mixed, incl. GatB domain, and aspartyl-tRNA aminoacylation: A0A068TMT5, A0A068TN37, A0A068TQ00, A0A068TSW0, A0A068U990, A0A068UKQ5, A0A068VGB8
Mixed, incl. Amidase, and Amine oxidase: A0A068TKH7, A0A068TPX5, A0A068TQ43, A0A068TQW7, A0A068TUT2, A0A068TX28, A0A068U234, A0A068U2Q6, A0A068U6V3, A0A068UGL9, A0A068UL25, A0A068UN02, A0A068UUJ6, A0A068UWD6, A0A068V1L9, A0A068V7D1, A0A068V933, A0A068VDR6, A0A068VI63, A0A068VLV5, A0A068VNK5
Mixed, incl. Acetamidase/Formamidase, and SWIRM domain: A0A068TPX5, A0A068U234, A0A068U2Q6, A0A068UGL9, A0A068UUJ6, A0A068UWD6, A0A068VDR6, A0A068VI63, A0A068VLV5, A0A068VNK5
Mixed, incl. Metabolite repair, and Acetamidase/Formamidase: A0A068U2Q6, A0A068UUJ6, A0A068VDR6, A0A068VI63, A0A068VLV5
Mixed, incl. Acetamidase/Formamidase, and Amidase: A0A068TPX5, A0A068U234, A0A068UGL9, A0A068UWD6, A0A068VNK5
Mixed, incl. Choline metabolic process, and Glucose-methanol-choline oxidoreductase: A0A068TQ43, A0A068TQW7, A0A068TUT2, A0A068U6V3, A0A068UL25, A0A068UN02, A0A068V7D1
Mixed, incl. Translational termination, and Peptidyl-tRNA hydrolase: A0A068TLP7, A0A068TQ50, A0A068TTN6, A0A068TXJ3, A0A068U3A3, A0A068U6C8, A0A068U7C9, A0A068U8N6, A0A068U9A7, A0A068UE75, A0A068UG03, A0A068UIX0, A0A068UST7, A0A068UYC3, A0A068UYD5, A0A068UZ77, A0A068UZF5, A0A068V0B9, A0A068V537, A0A068V5F4, A0A068V5U3, A0A068V659, A0A068V974, A0A068VAH3, A0A068VCI8, A0A068VDQ1, A0A068VET3, A0A068VID6
Translational termination, and Peptidyl-tRNA hydrolase: A0A068TLP7, A0A068TQ50, A0A068U3A3, A0A068U6C8, A0A068U7C9, A0A068UG03, A0A068UIX0, A0A068UST7, A0A068UZ77, A0A068UZF5, A0A068V0B9, A0A068V974, A0A068VAH3, A0A068VCI8, A0A068VET3, A0A068VID6
Peptidyl-tRNA hydrolase, and YchF, N-terminal: A0A068TLP7, A0A068U3A3, A0A068UIX0, A0A068V974, A0A068VID6
Peptide chain release factor class I superfamily, and eRF1 methyltransferase complex: A0A068U6C8, A0A068U7C9, A0A068UG03, A0A068UST7, A0A068UZF5, A0A068V0B9, A0A068VCI8
Sigma-70 region 3, and Photosystem stoichiometry adjustment: A0A068U8N6, A0A068U9A7, A0A068UE75, A0A068UYC3, A0A068UYD5, A0A068VDQ1
Peptidyl-diphthamide metabolic process, and Elongator holoenzyme complex: A0A068TLB0, A0A068TME8, A0A068TMF3, A0A068TUL2, A0A068TVK5, A0A068TWT2, A0A068TXD3, A0A068TXH1, A0A068TZ60, A0A068TZ64, A0A068U3D0, A0A068U4A3, A0A068U819, A0A068U8Q0, A0A068U974, A0A068UFR9, NCS6, A0A068UJC0, A0A068UQK0, A0A068UT80, A0A068UT81, A0A068V0C7, A0A068V308, A0A068V396, A0A068V478, A0A068V9Y2, A0A068VB67, A0A068VJC5, A0A068VKJ3, A0A068VLD3
Peptidyl-diphthamide metabolic process: A0A068TLB0, A0A068TME8, A0A068TMF3, A0A068TUL2, A0A068TVK5, A0A068U819, A0A068U8Q0, A0A068UFR9, A0A068UJC0, A0A068UQK0, A0A068UT80, A0A068V478, A0A068VB67, A0A068VJC5, A0A068VKJ3, A0A068VLD3
Peptidyl-diphthamide metabolic process: A0A068TLB0, A0A068TME8, A0A068TUL2, A0A068TVK5, A0A068U819, A0A068U8Q0, A0A068UFR9, A0A068UJC0, A0A068V478, A0A068VB67, A0A068VJC5
Diphthamide synthase, and Tetrapyrrole methylase: A0A068TUL2, A0A068TVK5, A0A068UFR9, A0A068UJC0, A0A068V478
Elongator holoenzyme complex, and Protein urmylation: A0A068TWT2, A0A068TXD3, A0A068TXH1, A0A068TZ60, A0A068TZ64, A0A068U3D0, A0A068U974, NCS6, A0A068V0C7, A0A068V308, A0A068V396
Elongator holoenzyme complex: A0A068TWT2, A0A068TXD3, A0A068TXH1, A0A068TZ64, A0A068V308, A0A068V396
Pectin catabolic process, and Polygalacturonase activity: A0A068TNL9, A0A068TNV0, A0A068TP42, A0A068TTV1, A0A068TUN6, A0A068TWL4, A0A068TWZ5, A0A068TX55, A0A068U088, A0A068U3F3, A0A068U3W1, A0A068U439, A0A068U5L4, A0A068U7E1, A0A068U7Y8, A0A068U899, A0A068UBZ9, A0A068UC24, A0A068UDW0, A0A068UHV1, A0A068UHW2, A0A068UI40, A0A068UIN7, A0A068UIP5, A0A068UIP6, A0A068UK23, A0A068UKJ4, A0A068UKK9, A0A068UZ94, A0A068UZB2, A0A068V022, A0A068V234, A0A068V2S0, A0A068V2T5, A0A068V348, A0A068V3C2, A0A068V3R0, A0A068V449, A0A068V7I1, A0A068V8E1, A0A068V8Q6, A0A068V9Q9, A0A068VBG7, A0A068VF10, A0A068VFK9, A0A068VG31, A0A068VH57, A0A068VH79, A0A068VJK2, A0A068VJT3, A0A068VJU0, A0A068VJY8, A0A068VKP2, A0A068VLB7, A0A068VLQ4, A0A068VMB6, A0A068VQH4
Pectin catabolic process, and Polygalacturonase activity: A0A068TNL9, A0A068TNV0, A0A068TP42, A0A068TTV1, A0A068TUN6, A0A068TWZ5, A0A068TX55, A0A068U088, A0A068U3F3, A0A068U3W1, A0A068U439, A0A068U5L4, A0A068U7E1, A0A068U899, A0A068UBZ9, A0A068UC24, A0A068UDW0, A0A068UHV1, A0A068UHW2, A0A068UI40, A0A068UIN7, A0A068UIP5, A0A068UIP6, A0A068UK23, A0A068UKJ4, A0A068UKK9, A0A068UZB2, A0A068V234, A0A068V2S0, A0A068V2T5, A0A068V348, A0A068V3C2, A0A068V3R0, A0A068V449, A0A068V7I1, A0A068V8E1, A0A068V8Q6, A0A068V9Q9, A0A068VBG7, A0A068VF10, A0A068VFK9, A0A068VG31, A0A068VH57, A0A068VH79, A0A068VJK2, A0A068VJT3, A0A068VJU0, A0A068VJY8, A0A068VKP2, A0A068VLQ4, A0A068VMB6, A0A068VQH4
Pectin catabolic process, and Polygalacturonase activity: A0A068TNL9, A0A068TNV0, A0A068TP42, A0A068TTV1, A0A068TUN6, A0A068TWZ5, A0A068TX55, A0A068U088, A0A068U3W1, A0A068U439, A0A068U5L4, A0A068UBZ9, A0A068UC24, A0A068UDW0, A0A068UHV1, A0A068UHW2, A0A068UI40, A0A068UIN7, A0A068UIP5, A0A068UIP6, A0A068UKJ4, A0A068UKK9, A0A068UZB2, A0A068V234, A0A068V2S0, A0A068V2T5, A0A068V348, A0A068V3C2, A0A068V3R0, A0A068V7I1, A0A068V8E1, A0A068V8Q6, A0A068V9Q9, A0A068VBG7, A0A068VF10, A0A068VFK9, A0A068VG31, A0A068VH79, A0A068VJK2, A0A068VJT3, A0A068VJU0, A0A068VJY8, A0A068VKP2, A0A068VLQ4, A0A068VMB6, A0A068VQH4
Pectin catabolic process, and Polygalacturonase activity: A0A068TNL9, A0A068TNV0, A0A068TP42, A0A068TTV1, A0A068TUN6, A0A068TX55, A0A068U088, A0A068U3W1, A0A068U439, A0A068U5L4, A0A068UC24, A0A068UDW0, A0A068UHV1, A0A068UHW2, A0A068UI40, A0A068UIN7, A0A068UIP5, A0A068UKJ4, A0A068UKK9, A0A068UZB2, A0A068V234, A0A068V2S0, A0A068V2T5, A0A068V348, A0A068V3C2, A0A068V3R0, A0A068V7I1, A0A068V8E1, A0A068V8Q6, A0A068V9Q9, A0A068VBG7, A0A068VF10, A0A068VG31, A0A068VH79, A0A068VJK2, A0A068VJU0, A0A068VJY8, A0A068VKP2, A0A068VLQ4, A0A068VQH4
Pectin catabolic process, and Polygalacturonase activity: A0A068TNL9, A0A068TNV0, A0A068TP42, A0A068TUN6, A0A068TX55, A0A068U088, A0A068U439, A0A068UC24, A0A068UDW0, A0A068UHV1, A0A068UI40, A0A068UIN7, A0A068UIP5, A0A068UKJ4, A0A068UKK9, A0A068UZB2, A0A068V234, A0A068V2S0, A0A068V348, A0A068V3C2, A0A068V3R0, A0A068V7I1, A0A068V8E1, A0A068V8Q6, A0A068V9Q9, A0A068VBG7, A0A068VF10, A0A068VG31, A0A068VH79, A0A068VJK2, A0A068VJY8, A0A068VKP2, A0A068VLQ4, A0A068VQH4
Pectin catabolic process, and Polygalacturonase activity: A0A068TNL9, A0A068TNV0, A0A068TP42, A0A068TX55, A0A068U088, A0A068U439, A0A068UC24, A0A068UDW0, A0A068UHV1, A0A068UIN7, A0A068UIP5, A0A068UKJ4, A0A068UKK9, A0A068UZB2, A0A068V234, A0A068V2S0, A0A068V348, A0A068V3R0, A0A068V8E1, A0A068V8Q6, A0A068V9Q9, A0A068VBG7, A0A068VF10, A0A068VG31, A0A068VH79, A0A068VJK2, A0A068VJY8, A0A068VKP2, A0A068VQH4
Pectin catabolic process, and Polygalacturonase activity: A0A068TNL9, A0A068TNV0, A0A068TX55, A0A068U088, A0A068U439, A0A068UC24, A0A068UDW0, A0A068UHV1, A0A068UIN7, A0A068UIP5, A0A068UKK9, A0A068UZB2, A0A068V234, A0A068V2S0, A0A068V3R0, A0A068V8E1, A0A068V8Q6, A0A068V9Q9, A0A068VG31, A0A068VH79, A0A068VJK2, A0A068VJY8, A0A068VKP2
Parallel beta-helix repeats, and Pectinesterase, Asp active site: A0A068TNV0, A0A068U439, A0A068UC24, A0A068UDW0, A0A068UHV1, A0A068UIN7, A0A068UIP5, A0A068UKK9, A0A068UZB2, A0A068V234, A0A068V2S0, A0A068V3R0, A0A068V8Q6, A0A068V9Q9, A0A068VG31, A0A068VKP2
Parallel beta-helix repeats, and Pectinesterase: A0A068TNV0, A0A068UKK9, A0A068V3R0, A0A068V8Q6, A0A068VG31
Mixed, incl. Pectate lyase, N-terminal, and Polygalacturonase activity: A0A068U439, A0A068UC24, A0A068UDW0, A0A068UIN7, A0A068UIP5, A0A068V234, A0A068V2S0
Pectate lyase activity, and Pectinesterase, Tyr active site: A0A068TWZ5, A0A068UIP6, A0A068VFK9, A0A068VJT3, A0A068VMB6
Beta-D-xylosidase, and Glycoside hydrolase, family 28: A0A068TMQ4, A0A068TNE2, A0A068TS11, A0A068TY76, A0A068TZ74, A0A068U082, A0A068U0T8, A0A068U737, A0A068U7S4, A0A068U836, A0A068U9Q6, A0A068U9R1, A0A068UA21, A0A068UDQ8, A0A068UIN2, A0A068UXU0, A0A068UY90, A0A068V1U6, A0A068V382, A0A068V6H9, A0A068V8V6, A0A068V947, A0A068V969, A0A068VDW6, A0A068VE90, A0A068VEC8, A0A068VEM5, A0A068VKD1, A0A068VMP6
Beta-D-xylosidase, and Polygalacturonase activity: A0A068TMQ4, A0A068TNE2, A0A068TS11, A0A068TZ74, A0A068U082, A0A068U0T8, A0A068U7S4, A0A068U836, A0A068U9R1, A0A068UA21, A0A068UDQ8, A0A068UIN2, A0A068UXU0, A0A068UY90, A0A068V382, A0A068V6H9, A0A068V8V6, A0A068V947, A0A068V969, A0A068VDW6, A0A068VEC8, A0A068VEM5, A0A068VKD1, A0A068VMP6
Beta-D-xylosidase, and Glycoside hydrolase, family 28: A0A068TMQ4, A0A068TNE2, A0A068TS11, A0A068TZ74, A0A068U082, A0A068U0T8, A0A068U836, A0A068U9R1, A0A068UDQ8, A0A068UIN2, A0A068UXU0, A0A068UY90, A0A068V382, A0A068V6H9, A0A068V8V6, A0A068V947, A0A068V969, A0A068VDW6, A0A068VMP6
Beta-D-xylosidase, and Glycoside hydrolase, family 28: A0A068TMQ4, A0A068TNE2, A0A068TS11, A0A068U082, A0A068U0T8, A0A068UDQ8, A0A068UIN2, A0A068UXU0, A0A068UY90, A0A068V382, A0A068V6H9, A0A068V969, A0A068VDW6, A0A068VMP6
Arabinan catabolic process, and Polygalacturonase activity: A0A068TMQ4, A0A068TNE2, A0A068UXU0, A0A068V6H9, A0A068VDW6, A0A068VMP6
Fibronectin type III-like domain, and Glycoside hydrolase, family 28: A0A068TS11, A0A068U082, A0A068U0T8, A0A068UDQ8, A0A068UY90
Small GTPase mediated signal transduction: A0A068TLR1, A0A068TLU7, A0A068U438, A0A068U486, A0A068U6H6, A0A068U834, A0A068UP47, A0A068UPG0, A0A068V1Z8, A0A068V901, A0A068VHB7, A0A068VJE8
Glycoside hydrolase, family 28, and Pectinesterase: A0A068TPV7, A0A068TRB0, A0A068TTS3, A0A068U238, A0A068U3H9, A0A068U4G9, A0A068U985, A0A068UAQ3, A0A068UAT8, A0A068UEX6, A0A068UI45, A0A068UND5, A0A068UU38, A0A068UUC8, A0A068V664, A0A068VCI5, A0A068VGK0, A0A068VI29, A0A068VJP4, A0A068VL24, A0A068VM85, A0A068VMQ8, A0A068VMS2
Glycoside hydrolase, family 28, and Pectinesterase: A0A068TPV7, A0A068TRB0, A0A068TTS3, A0A068U4G9, A0A068U985, A0A068UAT8, A0A068UND5, A0A068UU38, A0A068UUC8, A0A068V664, A0A068VCI5, A0A068VGK0, A0A068VI29, A0A068VJP4, A0A068VL24, A0A068VM85, A0A068VMS2
